Valine, leucine and isoleucine degradation - Cupriavidus taiwanensis
KEGG pathway cti00280
Organism: Cupriavidus taiwanensis (Prokaryotes > Bacteria > Betaproteobacteria > Cupriavidus)
Derived from the reference map by orthology, which does not show that the pathway is active here.
Class: Metabolism > Amino acid metabolism

Leucine degradation, leucine => acetoacetate + acetyl-CoA (module M00036, complete in this genome):
Step 1: L-Leucine <=> 4-Methyl-2-oxopentanoate. L-Leucine + 2-Oxoglutarate <=> 4-Methyl-2-oxopentanoate + L-Glutamate (R01090, EC 2.6.1.42). Catalysed by branched-chain amino acid aminotransferase: RALTA_A1402, ilvE (RALTA_A0516).
Step 2: 4-Methyl-2-oxopentanoate + Enzyme N6-(lipoyl)lysine => [Dihydrolipoyllysine-residue (2-methylpropanoyl)transferase] S-(3-methylbutanoyl)dihydrolipoyllysine. 4-Methyl-2-oxopentanoate + Thiamin diphosphate <=> 3-Methyl-1-hydroxybutyl-ThPP + CO2 (R07601, EC 1.2.4.4). Catalysed by 2-oxoisovalerate dehydrogenase E1 component subunit alpha: RALTA_B2009; 2-oxoisovalerate dehydrogenase E1 component subunit beta: RALTA_B2010. Then: 3-Methyl-1-hydroxybutyl-ThPP + Enzyme N6-(lipoyl)lysine <=> [Dihydrolipoyllysine-residue (2-methylpropanoyl)transferase] S-(3-methylbutanoyl)dihydrolipoyllysine + Thiamin diphosphate (R07602, EC 1.2.4.4). Catalysed by 2-oxoisovalerate dehydrogenase E1 component subunit alpha: RALTA_B2009; 2-oxoisovalerate dehydrogenase E1 component subunit beta: RALTA_B2010.
Step 3: [Dihydrolipoyllysine-residue (2-methylpropanoyl)transferase] S-(3-methylbutanoyl)dihydrolipoyllysine => 3-Methylbutanoyl-CoA + Enzyme N6-(dihydrolipoyl)lysine. 3-Methylbutanoyl-CoA + Enzyme N6-(dihydrolipoyl)lysine <=> CoA + [Dihydrolipoyllysine-residue (2-methylpropanoyl)transferase] S-(3-methylbutanoyl)dihydrolipoyllysine (R04097, EC 2.3.1.168). Catalysed by 2-oxoisovalerate dehydrogenase E2 component (dihydrolipoyl transacylase): RALTA_B2011.
Step 4: Enzyme N6-(dihydrolipoyl)lysine => Enzyme N6-(lipoyl)lysine. Enzyme N6-(dihydrolipoyl)lysine + NAD+ <=> Enzyme N6-(lipoyl)lysine + NADH + H+ (R07618, EC 1.8.1.4). Catalysed by dihydrolipoyl dehydrogenase: pdhD2 (RALTA_B0921), lpdA2 (RALTA_A1868), pdhL (RALTA_A1297).
Step 5: From the product of step 3: 3-Methylbutanoyl-CoA => 3-Methylcrotonyl-CoA. 3-Methylbutanoyl-CoA + FAD <=> 3-Methylcrotonyl-CoA + FADH2 (R04095, EC 1.3.8.4, 1.3.8.7). Catalysed by acyl-CoA dehydrogenase: RALTA_B1526, RALTA_A1076, RALTA_A1989, RALTA_A2097, RALTA_B1750, RALTA_B0534, RALTA_B0551; isovaleryl-CoA dehydrogenase: RALTA_A0110, RALTA_A2851.
Step 6: 3-Methylcrotonyl-CoA => 3-Methylglutaconyl-CoA. ATP + 3-Methylcrotonyl-CoA + HCO3- <=> ADP + Orthophosphate + 3-Methylglutaconyl-CoA (R04138, EC 6.4.1.4). Catalysed by 3-methylcrotonyl-CoA carboxylase alpha subunit: RALTA_A0127, RALTA_A1550; 3-methylcrotonyl-CoA carboxylase beta subunit: RALTA_A0120, RALTA_A1549, RALTA_A2850.
Step 7: 3-Methylglutaconyl-CoA <=> (S)-3-Hydroxy-3-methylglutaryl-CoA. (S)-3-Hydroxy-3-methylglutaryl-CoA <=> 3-Methylglutaconyl-CoA + H2O (R02085, EC 4.2.1.18). Catalysed by methylglutaconyl-CoA hydratase: RALTA_A0122.
Step 8: (S)-3-Hydroxy-3-methylglutaryl-CoA => Acetoacetate. (S)-3-Hydroxy-3-methylglutaryl-CoA <=> Acetyl-CoA + Acetoacetate (R01360, EC 4.1.3.4). Catalysed by hydroxymethylglutaryl-CoA lyase: RALTA_A1930, RALTA_A0129, RALTA_B2209.

Further reactions:
  Propanoyl-CoA => (S)-Methylmalonyl-CoA. ATP + Propanoyl-CoA + HCO3- <=> ADP + Orthophosphate + (S)-Methylmalonyl-CoA (R01859, EC 6.4.1.3). Catalysed by propionyl-CoA carboxylase alpha subunit: RALTA_A2848.
  3-Methyl-2-oxobutanoic acid + Thiamin diphosphate => 2-Methyl-1-hydroxypropyl-ThPP. 3-Methyl-2-oxobutanoic acid + Thiamin diphosphate <=> 2-Methyl-1-hydroxypropyl-ThPP + CO2 (R07599, EC 1.2.4.4). Catalysed by 2-oxoisovalerate dehydrogenase E1 component subunit alpha: RALTA_B2009; 2-oxoisovalerate dehydrogenase E1 component subunit beta: RALTA_B2010.
  2-Methyl-1-hydroxypropyl-ThPP + Enzyme N6-(lipoyl)lysine <=> [Dihydrolipoyllysine-residue (2-methylpropanoyl)transferase] S-(2-methylpropanoyl)dihydrolipoyllysine + Thiamin diphosphate (R07600, EC 1.2.4.4). Catalysed by 2-oxoisovalerate dehydrogenase E1 component subunit alpha: RALTA_B2009; 2-oxoisovalerate dehydrogenase E1 component subunit beta: RALTA_B2010.
  (S)-3-Methyl-2-oxopentanoic acid + Thiamin diphosphate => 2-Methyl-1-hydroxybutyl-ThPP. (S)-3-Methyl-2-oxopentanoic acid + Thiamin diphosphate <=> 2-Methyl-1-hydroxybutyl-ThPP + CO2 (R07603, EC 1.2.4.4). Catalysed by 2-oxoisovalerate dehydrogenase E1 component subunit alpha: RALTA_B2009; 2-oxoisovalerate dehydrogenase E1 component subunit beta: RALTA_B2010.
  Enzyme N6-(lipoyl)lysine + 2-Methyl-1-hydroxybutyl-ThPP => [Dihydrolipoyllysine-residue (2-methylpropanoyl)transferase] S-(2-methylbutanoyl)dihydrolipoyllysine + Thiamin diphosphate. 2-Methyl-1-hydroxybutyl-ThPP + Enzyme N6-(lipoyl)lysine <=> [Dihydrolipoyllysine-residue (2-methylpropanoyl)transferase] S-(2-methylbutanoyl)dihydrolipoyllysine + Thiamin diphosphate (R07604, EC 1.2.4.4). Catalysed by 2-oxoisovalerate dehydrogenase E1 component subunit alpha: RALTA_B2009; 2-oxoisovalerate dehydrogenase E1 component subunit beta: RALTA_B2010.
  [Dihydrolipoyllysine-residue (2-methylpropanoyl)transferase] S-(2-methylbutanoyl)dihydrolipoyllysine => (S)-2-Methylbutanoyl-CoA + Enzyme N6-(dihydrolipoyl)lysine. (S)-2-Methylbutanoyl-CoA + Enzyme N6-(dihydrolipoyl)lysine <=> CoA + [Dihydrolipoyllysine-residue (2-methylpropanoyl)transferase] S-(2-methylbutanoyl)dihydrolipoyllysine (R03174, EC 2.3.1.168). Catalysed by 2-oxoisovalerate dehydrogenase E2 component (dihydrolipoyl transacylase): RALTA_B2011.
  (S)-2-Methylbutanoyl-CoA => 2-Methylbut-2-enoyl-CoA. (S)-2-Methylbutanoyl-CoA + Acceptor <=> 2-Methylbut-2-enoyl-CoA + Reduced acceptor (R03172, EC 1.3.8.1, 1.3.8.7). Catalysed by butyryl-CoA dehydrogenase: RALTA_A0115; acyl-CoA dehydrogenase: RALTA_B1526, RALTA_A1076, RALTA_A1989, RALTA_A2097, RALTA_B1750, RALTA_B0534, RALTA_B0551.
  2-Methylbut-2-enoyl-CoA => (2S,3S)-3-Hydroxy-2-methylbutanoyl-CoA. (2S,3S)-3-Hydroxy-2-methylbutanoyl-CoA <=> 2-Methylbut-2-enoyl-CoA + H2O (R04204, EC 4.2.1.17). Catalysed by enoyl-CoA hydratase: badK (RALTA_A2759).
  2-Methylacetoacetyl-CoA => Propanoyl-CoA + Acetyl-CoA. Propanoyl-CoA + Acetyl-CoA <=> CoA + 2-Methylacetoacetyl-CoA (R00927, EC 2.3.1.16). Catalysed by acetyl-CoA acyltransferase: RALTA_A0405, fadA (RALTA_A1580).
  Acetyl-CoA <=> Acetoacetyl-CoA. 2 Acetyl-CoA <=> CoA + Acetoacetyl-CoA (R00238, EC 2.3.1.16, 2.3.1.9). Catalysed by acetyl-CoA C-acetyltransferase: RALTA_A0113, RALTA_B0504, RALTA_B0510, RALTA_B0598, RALTA_B1528, pRALTA_0081, phaA (RALTA_A1351), RALTA_A1469, bktB (RALTA_A1359), RALTA_A1209; acetyl-CoA acyltransferase: RALTA_A0405, fadA.
  [Dihydrolipoyllysine-residue (2-methylpropanoyl)transferase] S-(2-methylpropanoyl)dihydrolipoyllysine => 2-Methylpropanoyl-CoA + Enzyme N6-(dihydrolipoyl)lysine. 2-Methylpropanoyl-CoA + Enzyme N6-(dihydrolipoyl)lysine <=> CoA + [Dihydrolipoyllysine-residue (2-methylpropanoyl)transferase] S-(2-methylpropanoyl)dihydrolipoyllysine (R02662, EC 2.3.1.168). Catalysed by 2-oxoisovalerate dehydrogenase E2 component (dihydrolipoyl transacylase): RALTA_B2011.
  2-Methylpropanoyl-CoA => 2-Methylprop-2-enoyl-CoA. 2-Methylpropanoyl-CoA + Acceptor <=> 2-Methylprop-2-enoyl-CoA + Reduced acceptor (R02661, EC 1.3.8.1, 1.3.8.7). Catalysed by butyryl-CoA dehydrogenase: RALTA_A0115; acyl-CoA dehydrogenase: RALTA_B1526, RALTA_A1076, RALTA_A1989, RALTA_A2097, RALTA_B1750, RALTA_B0534, RALTA_B0551.
  2-Methylprop-2-enoyl-CoA => (S)-3-Hydroxyisobutyryl-CoA. 2-Methylprop-2-enoyl-CoA + H2O <=> (S)-3-Hydroxyisobutyryl-CoA (R04224, EC 4.2.1.17). Catalysed by enoyl-CoA hydratase: badK.
  (S)-3-Hydroxyisobutyrate <=> (S)-Methylmalonate semialdehyde. (S)-3-Hydroxyisobutyrate + NAD+ <=> (S)-Methylmalonate semialdehyde + NADH + H+ (R05066, EC 1.1.1.31). Catalysed by 3-hydroxyisobutyrate dehydrogenase: mmsB (RALTA_B1108), RALTA_B1467.
  (S)-Methylmalonate semialdehyde => Methylmalonate. (S)-Methylmalonate semialdehyde + NAD+ + H2O <=> Methylmalonate + NADH + H+ (R03869, EC 1.2.1.3). Catalysed by aldehyde dehydrogenase (NAD+): aldH (RALTA_A0731), RALTA_B1334, RALTA_A1609.
  Methylmalonate => (R)-Methylmalonyl-CoA. Methylmalonate + CoA + ATP <=> (R)-Methylmalonyl-CoA + AMP + Diphosphate (R03383, EC 6.2.1.-). Catalysed by malonyl-CoA/methylmalonyl-CoA synthetase: RALTA_A2452.
  3-Methylcrotonyl-CoA <=> 3-Hydroxyisovaleryl-CoA. 3-Hydroxyisovaleryl-CoA <=> 3-Methylcrotonyl-CoA + H2O (R04137, EC 4.2.1.17). Catalysed by enoyl-CoA hydratase: badK.
  Acetoacetate <=> Acetoacetyl-CoA. Succinyl-CoA + Acetoacetate <=> Succinate + Acetoacetyl-CoA (R00410, EC 2.8.3.5). Catalysed by 3-oxoacid CoA-transferase subunit A: atoD1 (RALTA_A1252); 3-oxoacid CoA-transferase subunit B: atoA1 (RALTA_A1253).
  Acetoacetate => Acetoacetyl-CoA. ATP + Acetoacetate + CoA <=> AMP + Diphosphate + Acetoacetyl-CoA (R01357, EC 6.2.1.16). Catalysed by acetoacetyl-CoA synthetase: RALTA_A2344, RALTA_B0309.
  L-Valine <=> 3-Methyl-2-oxobutanoic acid. L-Valine + 2-Oxoglutarate <=> 3-Methyl-2-oxobutanoic acid + L-Glutamate (R01214, EC 2.6.1.42). Catalysed by branched-chain amino acid aminotransferase: RALTA_A1402, ilvE.
  2-Methyl-3-oxopropanoate => Propanoyl-CoA. 2-Methyl-3-oxopropanoate + CoA + NAD+ <=> Propanoyl-CoA + CO2 + NADH + H+ (R00922, EC 1.2.1.27). Catalysed by malonate-semialdehyde dehydrogenase (acetylating) / methylmalonate-semialdehyde dehydrogenase: RALTA_A0213, mmsA (RALTA_B1109), RALTA_A3119.
  L-Isoleucine <=> (S)-3-Methyl-2-oxopentanoic acid. L-Isoleucine + 2-Oxoglutarate <=> (S)-3-Methyl-2-oxopentanoic acid + L-Glutamate (R02199, EC 2.6.1.42). Catalysed by branched-chain amino acid aminotransferase: RALTA_A1402, ilvE.
  L-3-Aminoisobutanoate <=> (S)-Methylmalonate semialdehyde. L-Alanine + (S)-Methylmalonate semialdehyde <=> Pyruvate + L-3-Aminoisobutanoate (R04187, EC 2.6.1.18). Catalysed by beta-alanine--pyruvate transaminase: RALTA_A0212.
  L-3-Aminoisobutanoate <=> (S)-Methylmalonate semialdehyde. L-3-Aminoisobutanoate + 2-Oxoglutarate <=> (S)-Methylmalonate semialdehyde + L-Glutamate (R04188, EC 2.6.1.22). Catalysed by 4-aminobutyrate aminotransferase / (S)-3-amino-2-methylpropionate transaminase / 5-aminovalerate transaminase: puuE (RALTA_A1422).

Modules complete in this genome:
  Leucine degradation, leucine => acetoacetate + acetyl-CoA (M00036)
